EMBL GEMs Vulgatibacter incomptus DSM 27710: Fatty Acid Degradation
Organism: Vulgatibacter incomptus DSM 27710
3 reactions and 4 genes.
The model file names no subsystems; reactions are grouped by the subsystem or pathway that their identifiers have in BiGG, VMH, KEGG or MetaCyc, so a group may be only a fragment of its pathway.

- Crotonoyl-CoA + H+ + NADH -> Butanoyl-CoA + NAD+ in the cytosol. Acyl-CoA dehydrogenase (butanoyl-CoA) (EC 1.3.99.2), encoded by WP_050725244.1 or WP_082343140.1.
- H+ + Trans-Hex-2-enoyl-CoA + NADH -> Hexanoyl-CoA (n-C6:0CoA) + NAD+ in the cytosol. Acyl-CoA dehydrogenase (hexanoyl-CoA) (EC 1.3.1.44), encoded by WP_050725244.1.
- ATP + CoA + Tetradecanoate (n-C14:0) -> AMP + Diphosphate + Tetradecanoyl-CoA (n-C14:0CoA) in the cytosol. Fatty acid  CoA ligase  tetradecanoate, encoded by WP_050724911.1 or WP_050727498.1.